Organism: Certhia familiaris. Proteins placed by automatic annotation (unreviewed entries).

Sub-pathway: dUMP from dCTP (dUTP route)
Step 2 of 2: dUTP diphosphatase (EC 3.6.1.23). Genes: Dut (CERFAM_R01717, A0A851RMU3)
  dUTP + H2O = dUMP + diphosphate + H(+) [RHEA:10248]

Not placed at a step:
Other members. Genes: Ervk9_3 (CERFAM_R11053, A0A851SNT3)

Pathway: dUMP biosynthesis (pyrimidine metabolism) in Certhia familiaris.
